One subsystem of EMBL GEMs Mycoplasma cynos C142, a genome-scale metabolic model of Mycoplasma cynos C142: 3 reactions and 1 gene.
The model file names no subsystems; reactions are grouped by the subsystem or pathway that their identifiers have in BiGG, VMH, KEGG or MetaCyc, so a group may be only a fragment of its pathway.

- ATP + Butyrate (n-C4:0) → ADP + Butanoyl phosphate in the cytosol. Butyrate kinase (EC 2.7.2.7), no gene assigned.
- Butanoyl-CoA + Phosphate ⇌ Coenzyme A + Butanoyl phosphate in the cytosol. Phosphate butyryltransferase (EC 2.3.1.19), encoded by MCYN_RS02365 [WP_015287376_1].
- CO2 + H2O ⇌ H+ + Bicarbonate in the cytosol. HCO3 equilibration reaction (EC 4.2.1.1), spontaneous (no gene).

Subsystem: Butanoate metabolism